Glycolate biosynthesis in Roseivivax isoporae LMG 25204

Class: Organic acid metabolism. Proteins placed by automatic annotation (unreviewed entries).

Sub-pathway: glycolate from 2-phosphoglycolate
Step 1 of 1: phosphoglycolate phosphatase (EC 3.1.3.18). Genes: RISW2_20380 (X7FBD4)
  2-phosphoglycolate + H2O = glycolate + phosphate [RHEA:14369]
